7,8-dihydroneopterin triphosphate biosynthesis in Kibdelosporangium phytohabitans

Class: Cofactor biosynthesis. Proteins placed by automatic annotation (unreviewed entries).

Sub-pathway: 7,8-dihydroneopterin triphosphate from GTP
Step 1 of 1: GTP cyclohydrolase I (EC 3.5.4.16). Genes: folE (AOZ06_02195, A0A0N9HSS1), folE (AOZ06_26035, A0A0N9HX76), folE (AOZ06_13870, A0A0N9I076)
  GTP + H2O = 7,8-dihydroneopterin 3'-triphosphate + formate + H(+) [RHEA:17473]
